Hopanoid biosynthesis in Kribbella antibiotica

Class: Secondary metabolite biosynthesis. Proteins placed by automatic annotation (unreviewed entries).

Other members. Genes: E1263_22545 (A0A4R4ZI09)
